Propanoate degradation in Phytohabitans suffuscus

Class: Organic acid metabolism. Proteins placed by automatic annotation (unreviewed entries).

Member: aconitate hydratase (EC 4.2.1.3). Genes: acnA (Psuf_007070, A0A6F8YB89)
  citrate = D-threo-isocitrate [RHEA:10336]
Member: 3-isopropylmalate dehydratase (EC 4.2.1.33). Genes: Psuf_048370 (A0A6F8YN53)
  (2R,3S)-3-isopropylmalate = (2S)-2-isopropylmalate [RHEA:32287]
